Organism: Tannerella forsythia
Category: Metabolite Pathway / Metabolic
Propagated by homology from SMP0290493

Description
The salAR operon in Acinetobacter sp. strain ADP1 is a sophisticated regulatory unit that plays a crucial role in the catabolism of salicylate, a compound that can originate from sources such as ethyl salicylate. When the concentration of salicylate in the environment reaches a high level, it acts as an inducer for the regulatory protein SalR. Upon its activation, SalR binds to the promoter region of the salAR operon, initiating the transcription of its genes. This process primarily enhances the expression of salA, which encodes salicylate hydroxylase. This enzyme catalyzes the conversion of salicylate into catechol, an important metabolic intermediate. Once produced, catechol is further processed by the catBCIJFD operon, which is integral to the subsequent degradation pathway. This operon facilitates the transformation of catechol into 3-Oxoadipate , which is then broken down into succinate. Succinate is a pivotal component that enters the tricarboxylic acid (TCA) cycle, thereby contributing to the organism’s energy production. Through this metabolic route, Acinetobacter sp. strain ADP1 not only efficiently utilizes salicylate and its derivatives as carbon sources but also integrates the breakdown products into its broader energy-generating pathways. This seamless transition from salicylate to catechol and subsequently to succinate underscores the intricacy and efficiency of metabolic regulation in responses to environmental cues, illustrating the organism's ability to adapt to diverse substrates and optimize its energy yield.

Proteins
Hydrogen peroxide-inducible genes activator; Methyltransferase; DNA-directed RNA polymerase; DNA-directed RNA polymerase subunit alpha; AraC family transcriptional regulator; Glutamate synthase; RpoA

Genes in the diagram
EII40_00915, TFUB20_01002, rpoB, rpoA, EII40_10245, gltA

Compounds and other labels in the diagram
Catechol; NAD; NADH; Oxygen; Promoter; Salicylic acid; Water

Pathway: Catabolism of salicylate esters (SalAR Operon activation) (SMP0542013)